A KEGG organism pathway
Organism: Hylobates moloch (silvery gibbon) (Eukaryotes > Animals > Mammals > Primates)
Genes are placed on KEGG's reference pathway by orthology. The organism may not use every step.

[Interactions and regulation (reference wiring, genes placed by orthology)]
  CRB3 binds PARD6B/PARD6G/PARD6A and PALS1.
  PARD6B/PARD6G/PARD6A binds PALS1 and PRKCI/PRKCZ.
  PRKCI/PRKCZ binds AMOT/AMOTL2/AMOTL1.
  PRKCI/PRKCZ activates PARD3 and LLGL1/LLGL2 by phosphorylation.
  AMOT/AMOTL2/AMOTL1 inhibits ARHGAP17.
  ARHGAP17 inhibits CDC42 and RAC1/116480287 [RAC1].
  PARD3 inhibits TIAM1.
  TIAM1 activates RAC1/116480287 [RAC1].
  LLGL1/LLGL2 binds DLG1 and SCRIB.
  PALS1 binds MPP4, PATJ and MPDZ.
  PATJ binds AMOT/AMOTL2/AMOTL1.
  MPDZ binds AMOT/AMOTL2/AMOTL1.
  CDC42 activates PARD6B/PARD6G/PARD6A.
  PPP2CB group (PPP2CB, PPP2CA, PPP2R1B, PPP2R1A, PPP2R2C, PPP2R2A, PPP2R2B, PPP2R2D) inhibits PRKCI/PRKCZ by dephosphorylation.
  NF2 inhibits AMOT/AMOTL2/AMOTL1.
  CLDN5 group (CLDN5, CLDN7, CLDN18, CLDN6, CLDN9, CLDN22, CLDN24, CLDN10, CLDN23, CLDN20, CLDN25, CLDN1, CLDN16, CLDN11, CLDN8, CLDN14, CLDN17, CLDN15, CLDN34, CLDN3, CLDN2, CLDN12, 116462594 [CLDN], 116463713 [CLDN], 116463728 [CLDN], 116464137 [CLDN], 116464140 [CLDN], 116469326 [CLDN]) binds CLDN5 group.
  CLDN5 group binds TJP3, PARD3 and TJP1.
  TJP3 binds PATJ.
  TJP1 binds TJAP1.
  TJAP1 binds the complex of DLG3 + DLG2.
  TJP1 binds 116467924 [CGN] and CGNL1.
  116467924 [CGN] activates GATA4.
  116467924 [CGN] inhibits ARHGEF2.
  ARHGEF2 activates RHOA/116469279 [RHOA].
  RHOA/116469279 [RHOA] activates GATA4.
  GATA4 induces expression of CLDN5 group.
  CGNL1 inhibits ARHGEF2.
  OCLN binds OCLN.
  OCLN binds PARD3 and TJP1.
  F11R/JAM2/JAM3 binds F11R/JAM2/JAM3.
  F11R/JAM2/JAM3 binds PARD3 and TJP1.
  POPDC1 binds POPDC1.
  POPDC1 binds TJP1.
  NEDD4/NEDD4L ubiquitinates DLG3.
  MARVELD3 binds MARVELD3.
  MARVELD3 inhibits MAP3K1.
  MAP3K1 activates MAPK8/MAPK10/MAPK9 by phosphorylation.
  MAPK8/MAPK10/MAPK9 activates JUN by phosphorylation.
  JUN induces expression of CD1A group (CD1A, CD1E, CD1B, CD1C, CD1D).
  TJP1 inhibits YBX3.
  CFTR binds TJP1 and NHERF1.
  NHERF1 binds EZR/RDX/MSN.
  EZR/RDX/MSN binds ACTG1/ACTB.
  HSPA4 inhibits TJP1.
  The complex of CDK4 + SYMPK + YBX3 binds CDK4.
  The complex of CDK4 + SYMPK + YBX3 activates CCND1.
  The complex of CDK4 + SYMPK + YBX3 induces expression of PCNA/116811050 [PCNA].
  The complex of CDK4 + SYMPK + YBX3 represses expression of ERBB2 and RUNX1.
  Calcium cation activates MAP3K5.
  MAP3K5 activates MAP2K7.
  MAP2K7 activates MAPK8/MAPK10/MAPK9.
  MAPK8/MAPK10/MAPK9 activates SRC.
  SRC activates TJP1 and OCLN by phosphorylation.
  PRKCE activates EZR/RDX/MSN by phosphorylation.
  TJP1 binds HCLS1/CTTN and VASP.
  116467924 [CGN] binds ARHGEF18.
  ARHGEF18 activates RHOA/116469279 [RHOA].
  ARHGEF18 binds PATJ.
  RHOA/116469279 [RHOA] activates ROCK1/ROCK2.
  ROCK1/ROCK2 activates MYL2.
  HCLS1/CTTN binds ACTR2 group (ACTR2, ACTR3, ACTR3B, ARPC5, ARPC5L, ARPC4, ARPC1B, ARPC1A, ARPC2, 116464951 [ARPC3], 116476821 [ARPC3]), ACTG1/ACTB and WHAMM/WAS.
  PPP2CB group inhibits OCLN by dephosphorylation.
  The complex of ACTR2 group + ACTG1/ACTB + WHAMM/WAS binds ACTR2 group.
  PARD3 activates PATJ.
  RAB13 inhibits PRKACG/PRKACB/PRKACA.
  PRKACG/PRKACB/PRKACA activates VASP by phosphorylation.
  IGSF5 binds IGSF5.
  IGSF5 binds MAGI1.
  MAGI1 binds SYNPO and ACTN1/ACTN4.
  PRKCI/PRKCZ inhibits EPB41L4B by phosphorylation.
  PRKCI/PRKCZ binds PARD6B/PARD6G/PARD6A.
  PRKCI/PRKCZ activates STK11 by phosphorylation.
  EPB41L4B activates ARHGEF18.
  STK11 activates PRKAA1 group (PRKAA1, PRKAA2, PRKAB2, PRKAB1, PRKAG1, PRKAG3, PRKAG2) by phosphorylation.
  STK11 activates ARHGEF18.
  PRKAA1 group indirectly activates MYL2 by phosphorylation.
  MYL2 activates MYH9 group (MYH9, MYH10, MYH11, MYL6B, MYL6, MYL9, 116464174 [MYH9s], 116464194 [MYH9s], 116482087 [MYL6], 116468710 [MYL12], 116468711 [MYL12], 116481493 [MYL12], 116482510 [MYL12]).
  ACTG1/ACTB binds SYNPO and ACTN1/ACTN4.
  MARVELD2 binds MARVELD2.
  MARVELD2 binds TJP1 and TUBA1A group (TUBA1A, TUBAL3, 116459291 [TUBA], 116461665 [TUBA], 116461669 [TUBA], 116462964 [TUBA], 116467188 [TUBA], 116468915 [TUBA]).
  TUBA1A group activates CDC42.
  CDC42 activates WHAMM/WAS.
  WHAMM/WAS binds ACTR2 group and ACTG1/ACTB.
  ACTR2 group binds ACTG1/ACTB.
  TJP1 binds TUBA1A group.
  F11R binds F11R.
  F11R binds AFDN.
  AFDN binds TJP1/TJP2 and RAP1A.
  RAP1A indirectly activates ITGB1.
  TJP1/TJP2 binds RAPGEF2.
  RAPGEF2 activates RAP2C.
  RAP2C inhibits RHOA/116469279 [RHOA].
  F11R binds RAPGEF6 and TJP1/TJP2.
  RAPGEF6 activates RAP1A.

[Genes]
  ACTN1 (116456158): alpha-actinin-1 isoform X1 [K05699]
  PRKAA1 (116456560): 5'-AMP-activated protein kinase catalytic subunit alpha-1 isoform X1 [K07198; EC 2.7.11.31]
  PPP2R2C (116456980): protein phosphatase 2, regulatory subunit B, gamma isoform X2 [K04354]
  ARPC5 (116457293): actin-related protein 2/3 complex subunit 5 [K05754]
  JUN (116457363): transcription factor Jun [K04448]
  PATJ (116458085): inaD-like protein isoform X1 [K06092]
  PRKAA2 (116458112): 5'-AMP-activated protein kinase catalytic subunit alpha-2 isoform X1 [K07198; EC 2.7.11.31]
  MPDZ (116458302): multiple PDZ domain protein isoform X1 [K06095]
  PRKACG (116458418): LOW QUALITY PROTEIN: cAMP-dependent protein kinase catalytic subunit gamma [K04345; EC 2.7.11.11]
  MYH9 (116458770): myosin-9 isoform X1 [K10352]
  MYH10 (116458974): myosin-10 isoform X1 [K10352]
  NF2 (116459016): merlin isoform X1 [K16684]
  116459291: tubulin alpha-8 chain [K07374]
  CLDN5 (116459306): claudin-5 [K06087]
  CLDN7 (116459321): claudin-7 isoform X1 [K06087]
  TJAP1 (116459981): tight junction-associated protein 1 isoform X1 [K06105]
  MYL9 (116460758): myosin regulatory light polypeptide 9 [K12755]
  MAPK8 (116460769): mitogen-activated protein kinase 8 isoform X1 [K04440; EC 2.7.11.24]
  SRC (116461023): proto-oncogene tyrosine-protein kinase Src isoform X1 [K05704; EC 2.7.10.2]
  PARD6B (116461132): partitioning defective 6 homolog beta [K06093]
  PCNA (116461198): proliferating cell nuclear antigen [K04802]
  TUBA1A (116461664): tubulin alpha-1A chain [K07374]
  116461665: tubulin alpha-1C chain [K07374]
  116461669: tubulin alpha-1B chain [K07374]
  PRKAG1 (116461671): 5'-AMP-activated protein kinase subunit gamma-1 [K07200]
  CLDN18 (116461690): claudin-18 isoform X2 [K06087]
  PPP2CB (116461729): serine/threonine-protein phosphatase 2A catalytic subunit beta isoform [K04382; EC 3.1.3.16]
  AMOTL2 (116461750): angiomotin-like protein 2 isoform X1 [K06104]
  PARD3 (116461752): partitioning defective 3 homolog isoform X1 [K04237]
  ITGB1 (116461858): integrin beta-1 [K05719]
  PPP2R2A (116462147): serine/threonine-protein phosphatase 2A 55 kDa regulatory subunit B alpha isoform isoform X1 [K04354]
  CLDN6 (116462242): claudin-6 [K06087]
  CLDN9 (116462243): claudin-9 [K06087]
  MAP3K1 (116462248): mitogen-activated protein kinase kinase kinase 1 isoform X1 [K04416; EC 2.7.11.25]
  116462594: claudin-6-like [K06087]
  MYH11 (116462604): myosin-11 isoform X1 [K10352]
  OCLN (116462606): occludin isoform X1 [K06088]
  MARVELD2 (116462722): MARVEL domain-containing protein 2 [K17291]
  116462964: tubulin alpha-3 chain [K07374]
  ACTR3 (116462994): actin-related protein 3 [K18584]
  MAPK10 (116463128): mitogen-activated protein kinase 10 isoform X1 [K04440; EC 2.7.11.24]
  116463713: claudin-19 isoform X1 [K06087]
  116463728: claudin-19 [K06087]
  116464137: claudin-4 [K06087]
  116464140: claudin-4 [K06087]
  116464174: myosin-14 [K10352]
  116464194: myosin-14 [K10352]
  116464951: actin-related protein 2/3 complex subunit 3-like [K05756]
  RAPGEF2 (116465643): rap guanine nucleotide exchange factor 2 isoform X1 [K08018]
  CLDN22 (116466053): claudin-22 [K06087]
  CLDN24 (116466056): putative claudin-24 [K06087]
  MAGI1 (116466631): membrane-associated guanylate kinase, WW and PDZ domain-containing protein 1 isoform X2 [K05631]
  ARPC4 (116466724): actin-related protein 2/3 complex subunit 4 isoform X1 [K05755]
  HCLS1 (116466880): hematopoietic lineage cell-specific protein [K06106]
  116467188: tubulin alpha-3 chain-like [K07374]
  CLDN10 (116467388): claudin-10 isoform X1 [K06087]
  CD1A (116467914): LOW QUALITY PROTEIN: T-cell surface glycoprotein CD1a [K06448]
  116467924: cingulin [K06102]
  PRKAB2 (116468021): 5'-AMP-activated protein kinase subunit beta-2 isoform X1 [K07199]
  PARD6G (116468440): partitioning defective 6 homolog gamma [K06093]
  NEDD4L (116468516): E3 ubiquitin-protein ligase NEDD4-like isoform X1 [K13305; EC 2.3.2.26]
  ROCK1 (116468684): rho-associated protein kinase 1 isoform X1 [K04514; EC 2.7.11.39]
  116468710: myosin regulatory light chain 12B [K12757]
  116468711: myosin regulatory light chain 12A isoform X2 [K12757]
  116468915: tubulin alpha-4A chain isoform X2 [K07374]
  CCND1 (116469117): G1/S-specific cyclin-D1 [K04503]
  CTTN (116469123): src substrate cortactin isoform X1 [K06106]
  CD1E (116469246): T-cell surface glycoprotein CD1e, membrane-associated isoform X1 [K06448]
  CD1B (116469247): T-cell surface glycoprotein CD1b [K06448]
  CD1C (116469248): T-cell surface glycoprotein CD1c [K06448]
  CD1D (116469250): antigen-presenting glycoprotein CD1d isoform X1 [K06448]
  116469279: transforming protein RhoA-like [K04513]
  ARHGEF2 (116469297): rho guanine nucleotide exchange factor 2 isoform X1 [K12791]
  116469326: claudin-6-like [K06087]
  RAB13 (116469373): ras-related protein Rab-13 isoform X1 [K06109]
  RAP1A (116469612): ras-related protein Rap-1A [K04353]
  PRKACB (116469844): cAMP-dependent protein kinase catalytic subunit beta isoform X1 [K04345; EC 2.7.11.11]
  POPDC1 (116470322): blood vessel epicardial substance [K21108]
  HSPA4 (116470823): heat shock 70 kDa protein 4 [K09489]
  RAPGEF6 (116470851): rap guanine nucleotide exchange factor 6 isoform X1 [K08020]
  ARHGAP17 (116471155): rho GTPase-activating protein 17 isoform X1 [K20638]
  PARD6A (116471395): partitioning defective 6 homolog alpha isoform X1 [K06093]
  MARVELD3 (116471473): MARVEL domain-containing protein 3 isoform X1 [K21099]
  PPP2CA (116471508): serine/threonine-protein phosphatase 2A catalytic subunit alpha isoform [K04382; EC 3.1.3.16]
  PPP2R2B (116471675): serine/threonine-protein phosphatase 2A 55 kDa regulatory subunit B beta isoform isoform X1 [K04354]
  SYNPO (116471720): synaptopodin [K21112]
  MAPK9 (116471970): mitogen-activated protein kinase 9 isoform X1 [K04440; EC 2.7.11.24]
  GATA4 (116472385): transcription factor GATA-4 isoform X2 [K09183]
  CLDN23 (116472488): claudin-23 [K06087]
  YBX3 (116472676): Y-box-binding protein 3 isoform X1 [K06099]
  MAP3K5 (116472781): mitogen-activated protein kinase kinase kinase 5 isoform X1 [K04426; EC 2.7.11.25]
  CLDN20 (116473279): claudin-20 [K06087]
  F11R (116473356): junctional adhesion molecule A [K06089]
  CACNA1D (116473372): voltage-dependent L-type calcium channel subunit alpha-1D isoform X9 [K04851]
  RHOA (116473478): transforming protein RhoA [K04513]
  EZR (116473487): ezrin isoform X1 [K08007]
  AFDN (116473818): afadin isoform X3 [K05702]
  TUBAL3 (116474604): tubulin alpha chain-like 3 isoform X1 [K07374]
  ERBB2 (116474757): receptor tyrosine-protein kinase erbB-2 isoform X1 [K05083; EC 2.7.10.1]
  TJP2 (116475132): tight junction protein ZO-2 isoform X1 [K06098]
  EPB41L4B (116475523): band 4.1-like protein 4B isoform X1 [K21111]
  ARPC5L (116475653): actin-related protein 2/3 complex subunit 5-like protein [K05754]
  CLDN25 (116476663): LOW QUALITY PROTEIN: putative claudin-25 [K06087]
  DLG3 (116476804): disks large homolog 3 isoform X3 [K21098]
  116476821: LOW QUALITY PROTEIN: actin-related protein 2/3 complex subunit 3-like [K05756]
  AMOTL1 (116476830): angiomotin-like protein 1 isoform X3 [K06104]
  RDX (116476910): radixin isoform X1 [K05762]
  PPP2R1B (116476925): serine/threonine-protein phosphatase 2A 65 kDa regulatory subunit A beta isoform isoform X2 [K03456]
  JAM3 (116477185): junctional adhesion molecule C [K06785]
  DLG2 (116477249): disks large homolog 2 isoform X1 [K12075]
  PRKAB1 (116477841): 5'-AMP-activated protein kinase subunit beta-1 [K07199]
  MYL2 (116477929): myosin regulatory light chain 2, ventricular/cardiac muscle isoform isoform X1 [K10351]
  PPP2R1A (116478074): serine/threonine-protein phosphatase 2A 65 kDa regulatory subunit A alpha isoform [K03456]
  CRB3 (116478332): protein crumbs homolog 3 isoform X1 [K06090]
  ARHGEF18 (116478346): rho guanine nucleotide exchange factor 18 isoform X1 [K21066]
  MAP2K7 (116478375): dual specificity mitogen-activated protein kinase kinase 7 isoform X1 [K04431; EC 2.7.12.2]
  PRKACA (116478588): cAMP-dependent protein kinase catalytic subunit alpha isoform X1 [K04345; EC 2.7.11.11]
  RAB8A (116478633): ras-related protein Rab-8A [K07901]
  CLDN1 (116479963): claudin-1 [K06087]
  CLDN16 (116479964): claudin-16 [K06087]
  DLG1 (116480008): disks large homolog 1 isoform X1 [K12076]
  ROCK2 (116480242): rho-associated protein kinase 2 [K17388; EC 2.7.11.39]
  116480287: ras-related C3 botulinum toxin substrate 1-like [K04392]
  ACTN4 (116480733): alpha-actinin-4 isoform X4 [K05699]
  CDK4 (116480850): cyclin-dependent kinase 4 [K02089; EC 2.7.11.22]
  MYL6B (116480923): myosin light chain 6B isoform X1 [K12751]
  MYL6 (116480924): myosin light polypeptide 6 isoform X1 [K12751]
  PRKCI (116481235): protein kinase C iota type [K06069; EC 2.7.11.13]
  CLDN11 (116481240): claudin-11 [K06087]
  116481493: LOW QUALITY PROTEIN: myosin regulatory light chain 12B [K12757]
  RAB8B (116481501): ras-related protein Rab-8B [K07902]
  RUNX1 (116481760): runt-related transcription factor 1 isoform X1 [K08367]
  TIAM1 (116481786): rho guanine nucleotide exchange factor TIAM1 isoform X1 [K05731]
  PPP2R2D (116481894): serine/threonine-protein phosphatase 2A 55 kDa regulatory subunit B delta isoform isoform X1 [K04354]
  NEDD4 (116481932): E3 ubiquitin-protein ligase NEDD4 isoform X1 [K10591; EC 2.3.2.26]
  CGNL1 (116481973): cingulin-like protein 1 isoform X1 [K21110]
  CLDN8 (116481977): claudin-8 [K06087]
  IGSF5 (116482064): immunoglobulin superfamily member 5 [K06786]
  116482087: myosin light polypeptide 6-like [K12751]
  CLDN14 (116482159): claudin-14 [K06087]
  JAM2 (116482165): junctional adhesion molecule B isoform X1 [K06735]
  TJP1 (116482444): tight junction protein ZO-1 isoform X1 [K05701]
  116482510: myosin regulatory light chain 12B-like [K12757]
  WHAMM (116482545): WASP homolog-associated protein with actin, membranes and microtubules [K20479]
  CLDN17 (116482639): claudin-17 [K06087]
  TJP3 (116482879): tight junction protein ZO-3 isoform X1 [K06097]
  ACTR2 (116482913): actin-related protein 2 [K17260]
  PRKCE (116483166): protein kinase C epsilon type isoform X1 [K18050; EC 2.7.11.13]
  STK11 (116483317): serine/threonine-protein kinase STK11 [K07298; EC 2.7.11.1]
  ACTG1 (116483336): actin, cytoplasmic 2 [K05692]
  NHERF1 (116483462): Na(+)/H(+) exchange regulatory cofactor NHE-RF1 [K13365]
  VASP (116483764): vasodilator-stimulated phosphoprotein isoform X1 [K06274]
  LLGL1 (116483842): lethal(2) giant larvae protein homolog 1 isoform X1 [K06094]
  SYMPK (116483967): symplekin [K06100]
  LLGL2 (116484042): LLGL scribble cell polarity complex component 2 isoform X1 [K06094]
  PALS1 (116485160): protein PALS1 isoform X1 [K06091]
  PRKAG3 (116810283): 5'-AMP-activated protein kinase subunit gamma-3 [K07200]
  ARPC2 (116810309): actin-related protein 2/3 complex subunit 2 [K05758]
  MPP4 (116810445): MAGUK p55 subfamily member 4 isoform X1 [K21109]
  ACTB (116810841): actin, cytoplasmic 1 [K05692]
  RAC1 (116810870): ras-related C3 botulinum toxin substrate 1 [K04392]
  ARPC1B (116810894): actin-related protein 2/3 complex subunit 1B [K05757]
  ARPC1A (116810895): actin-related protein 2/3 complex subunit 1A [K05757]
  CFTR (116810950): cystic fibrosis transmembrane conductance regulator [K05031; EC 5.6.1.6]
  CLDN15 (116810971): claudin-15 isoform X1 [K06087]
  CLDN34 (116810997): claudin-34 isoform X1 [K06087]
  116811050: proliferating cell nuclear antigen-like [K04802]
  CLDN3 (116811638): claudin-3 [K06087]
  WAS (116811660): actin nucleation-promoting factor WAS [K05747]
  MSN (116811745): moesin [K05763]
  CLDN2 (116811931): claudin-2 [K06087]
  AMOT (116811968): angiomotin isoform X1 [K16819]
  RAP2C (116812042): ras-related protein Rap-2c [K07839]
  PRKCZ (116812799): protein kinase C zeta type isoform X1 [K18952; EC 2.7.11.13]
  CDC42 (116813051): cell division control protein 42 homolog isoform X2 [K04393]
  SCRIB (116813672): protein scribble homolog isoform X1 [K16175]
  CLDN12 (116814124): claudin-12 [K06087]
  PRKAG2 (116814555): 5'-AMP-activated protein kinase subunit gamma-2 isoform X1 [K07200]
  ACTR3B (116814563): actin-related protein 3B isoform X1 [K18584]

[Compounds on the reference map, across all species]
Calcium cation

Name of this pathway: Tight junction - Hylobates moloch (silvery gibbon)
KEGG pathway hmh04530
Class: Cellular Processes > Cellular community - eukaryotes

Tight junctions (TJs) are essential for establishing a selectively permeable barrier to diffusion through the paracellular space between neighboring cells. TJs are composed of at least three types of transmembrane protein -occludin, claudin and junctional adhesion molecules (JAMs)- and a cytoplasmic 'plaque' consisting of many different proteins that form large complexes. These are proposed to be involved in junction assembly, barrier regulation, cell polarity, gene transcription, and other pathways.

[Related pathways]
  Adherens junction; Regulation of actin cytoskeleton
